Riboflavin biosynthesis in Niabella drilacis

Class: Cofactor biosynthesis. Proteins placed by automatic annotation (unreviewed entries).

Sub-pathway: 2-hydroxy-3-oxobutyl phosphate from D-ribulose 5-phosphate
Step 1 of 1: 3,4-dihydroxy-2-butanone-4-phosphate synthase (EC 4.1.99.12); GTP cyclohydrolase II (EC 3.5.4.25). Genes: ribBA (SAMN04487894_106243, A0A1G6SIC6)
  D-ribulose 5-phosphate = (2S)-2-hydroxy-3-oxobutyl phosphate + formate + H(+) [RHEA:18457]
  GTP + 4 H2O = 2,5-diamino-6-hydroxy-4-(5-phosphoribosylamino)-pyrimidine + formate + 2 phosphate + 3 H(+) [RHEA:23704]

Sub-pathway: 5-amino-6-(D-ribitylamino)uracil from GTP
Step 2 of 4: diaminohydroxyphosphoribosylaminopyrimidine deaminase (EC 3.5.4.26); 5-amino-6-(5-phosphoribosylamino)uracil reductase (EC 1.1.1.193). Genes: SAMN04487894_11527 (A0A1G6YA41)
  2,5-diamino-6-hydroxy-4-(5-phosphoribosylamino)-pyrimidine + H2O + H(+) = 5-amino-6-(5-phospho-D-ribosylamino)uracil + NH4(+) [RHEA:21868]
  5-amino-6-(5-phospho-D-ribitylamino)uracil + NADP(+) = 5-amino-6-(5-phospho-D-ribosylamino)uracil + NADPH + H(+) [RHEA:17845]

Sub-pathway: riboflavin from 2-hydroxy-3-oxobutyl phosphate and 5-amino-6-(D-ribitylamino)uracil
Step 1 of 2: 6,7-dimethyl-8-ribityllumazine synthase (EC 2.5.1.78). Genes: ribH (SAMN04487894_115103, A0A1G6YFH5)
  (2S)-2-hydroxy-3-oxobutyl phosphate + 5-amino-6-(D-ribitylamino)uracil = 6,7-dimethyl-8-(1-D-ribityl)lumazine + phosphate + 2 H2O + H(+) [RHEA:26152]
